XMP biosynthesis via de novo pathway in Candidatus Ichthyocystis hellenicum

Class: Purine metabolism. Proteins placed by automatic annotation (unreviewed entries).

Sub-pathway: XMP from IMP
Step 1 of 1: IMP dehydrogenase (EC 1.1.1.205). Genes: guaB (Ark11_1241, A0A0S4M4S8)
  IMP + NAD(+) + H2O = XMP + NADH + H(+) [RHEA:11708]
